FoF1-type ATP synthase in Calditerrivibrio nitroreducens DSM 19672

Genome GCF_000183405.1 (Deferribacterota); 9 of 12 orthologous groups present.

- AtpA, FoF1-type ATP synthase, alpha subunit (COG0056; EC 7.1.2.2): CALNI_RS08020 (WP_013451708.1, 502 aa)
  ATP + H2O + 4 H(+)(in) = ADP + phosphate + 5 H(+)(out)
- AtpD, FoF1-type ATP synthase, beta subunit (COG0055; EC 7.1.2.2): CALNI_RS08010 (WP_013451706.1, 468 aa)
  ATP + H2O + 4 H(+)(in) = ADP + phosphate + 5 H(+)(out)
- AtpG, FoF1-type ATP synthase, gamma subunit (COG0224; EC 7.1.2.2): CALNI_RS08015 (WP_013451707.1, 285 aa)
  ATP + H2O + 4 H(+)(in) = ADP + phosphate + 5 H(+)(out)
- AtpH, FoF1-type ATP synthase, delta subunit (COG0712; EC 7.1.2.2): CALNI_RS08025 (WP_013451709.1, 180 aa)
  ATP + H2O + 4 H(+)(in) = ADP + phosphate + 5 H(+)(out)
- AtpC, FoF1-type ATP synthase, epsilon subunit (COG0355; EC 7.1.2.2): CALNI_RS08005 (WP_013451705.1, 138 aa)
  ATP + H2O + 4 H(+)(in) = ADP + phosphate + 5 H(+)(out)
- AtpB, FoF1-type ATP synthase, membrane subunit a (COG0356; EC 7.1.2.2): CALNI_RS07420 (WP_013451591.1, 223 aa)
  ATP + H2O + 4 H(+)(in) = ADP + phosphate + 5 H(+)(out)
- AtpF, FoF1-type ATP synthase, membrane subunit b or b' (COG0711; EC 7.1.2.2): CALNI_RS08030 (WP_171789043.1, 185 aa), CALNI_RS08035 (WP_013451711.1, 141 aa)
  ATP + H2O + 4 H(+)(in) = ADP + phosphate + 5 H(+)(out)
- AtpE, FoF1-type ATP synthase, membrane subunit c/Archaeal/vacuolar-type H+-ATPase, subunit K (COG0636; EC 7.1.2.2): CALNI_RS11115 (WP_013451590.1, 105 aa)
  ATP + H2O + 4 H(+)(in) = ADP + phosphate + 5 H(+)(out)
- AtpZ, FoF1-type ATP synthase AtpZ/Atp1/AtpQ subunit, putative Ca2+/Mg2+ transporter (COG5336; EC 7.1.2.2): CALNI_RS07430 (WP_013451593.1, 76 aa)
  ATP + H2O + 4 H(+)(in) = ADP + phosphate + 5 H(+)(out)
Not found in this genome: AtpI (COG3312), Atp1 (COG5756), AtpR (COG5757)
